EMBL GEMs Pacificimonas flava JLT2012: Transport
Organism: Pacificimonas flava JLT2012
37 reactions and 22 genes.
The model file names no subsystems; reactions are grouped by the subsystem or pathway that their identifiers have in BiGG, VMH, KEGG or MetaCyc, so a group may be only a fragment of its pathway.

1. 6 Phospho D gluconate transport inout via proton symport (6PGCt6)
   H+ [extracellular space] + 6-Phospho-D-gluconate [extracellular space] <-> 6-Phospho-D-gluconate [cytosol] + H+ [cytosol]

2. L arabinitol transport via passive diffusion (ABTt_1)
   L Arabinitol [extracellular space] <-> L Arabinitol [cytosol]

3. L-arabinose transport via proton symport (ARBt2r)
   L-Arabinose [extracellular space] + H+ [extracellular space] <-> L-Arabinose [cytosol] + H+ [cytosol]
   Genes: WP_088710974.1

4. L aspartate reversible transport via proton symport (ASPt2r)
   L-Aspartate [extracellular space] + H+ [extracellular space] <-> L-Aspartate [cytosol] + H+ [cytosol]
   Genes: WP_088711633.1

5. Beta Alanine transport in via proton symport (BALAt2r)
   Beta-Alanine [extracellular space] + H+ [extracellular space] -> Beta-Alanine [cytosol] + H+ [cytosol]

6. Cadminum transport out via antiport (CD2t4)
   Cadmium [cytosol] + H+ [extracellular space] + Potassium [extracellular space] -> H+ [cytosol] + Potassium [cytosol] + Cadmium [extracellular space]
   Genes: WP_054523294.1

7. Citrate transport in via Ni complex (CITt12)
   Citrate [extracellular space] + H+ [extracellular space] + Nickel [extracellular space] -> Citrate [cytosol] + H+ [cytosol] + Nickel [cytosol]

8. COAt
   Coenzyme A [extracellular space] <-> Coenzyme A [cytosol]

9. Cobalt (Co+2) transport via diffusion (extracellular to cytoplasm) (COBALTt5)
   Co2+ [cytosol] <-> Co2+ [extracellular space]

10. Diacetyl transport out via proton antiport (DACTt3)
   H+ [extracellular space] + Diacetyl [cytosol] -> H+ [cytosol] + Diacetyl [extracellular space]

11. D-alanine transport via proton symport (DALAt2r)
   D-Alanine [extracellular space] + H+ [extracellular space] <-> D-Alanine [cytosol] + H+ [cytosol]
   Genes: WP_088712082.1

12. D-serine transport via proton symport (DSERt2)
   H+ [extracellular space] + D-Serine [extracellular space] <-> H+ [cytosol] + D-Serine [cytosol]
   Genes: WP_088712082.1

13. Iron (II) transport via ABC system (FE2abc)
   ATP [cytosol] + H2O [cytosol] + Fe2+ [extracellular space] -> ADP [cytosol] + Fe2+ [cytosol] + H+ [cytosol] + Phosphate [cytosol]
   Genes: WP_088710894.1

14. Folate transport via proton simport (FOLt)
   H+ [extracellular space] + Folate [extracellular space] <-> H+ [cytosol] + Folate [cytosol]

15. Fumarate reversible transport via symport (FUMt2r)
   Fumarate [extracellular space] + H+ [extracellular space] <-> Fumarate [cytosol] + H+ [cytosol]
   Genes: WP_088711633.1

16. L glutamate transport via proton symport  reversible (GLUt2r)
   L-Glutamate [extracellular space] + H+ [extracellular space] <-> L-Glutamate [cytosol] + H+ [cytosol]
   Genes: WP_088711633.1

17. Na+/glutamate symport (GLUt4)
   L-Glutamate [extracellular space] + Sodium [extracellular space] -> L-Glutamate [cytosol] + Sodium [cytosol]
   Genes: WP_088711633.1

18. Glycine betaine transport via proton symport, reversible (GLYBt2r)
   Glycine betaine [extracellular space] + H+ [extracellular space] <-> Glycine betaine [cytosol] + H+ [cytosol]
   Genes: WP_088713045.1

19. Hexadecanoate transport via proton symport (HDCAt2pp)
   H+ [periplasm] + Hexadecanoate (n-C16:0) [periplasm] -> H+ [cytosol] + Hexadecanoate (n-C16:0) [cytosol]
   Genes: WP_088712036.1

20. L histidine reversible transport via proton symport (HISt2r)
   H+ [extracellular space] + L-Histidine [extracellular space] <-> H+ [cytosol] + L-Histidine [cytosol]
   Genes: WP_088713178.1

21. Potassium transport via uniport (facilitated diffusion) (Kt1)
   Potassium [extracellular space] -> Potassium [cytosol]
   Genes: WP_088713022.1

22. L malate reversible transport via proton symport (MALt2r)
   H+ [extracellular space] + L-Malate [extracellular space] <-> H+ [cytosol] + L-Malate [cytosol]
   Genes: WP_088711633.1

23. Magnesium transport in/out via permease (no H+) (MGt5)
   Magnesium [extracellular space] -> Magnesium [cytosol]
   Genes: WP_088712550.1 or WP_088712781.1

24. Manganese transport in via proton symport (MNt2)
   H+ [extracellular space] + Mn2+ [extracellular space] -> H+ [cytosol] + Mn2+ [cytosol]
   Genes: WP_088713595.1

25. Sodium proton antiporter (H:NA is 2) (NAt3_2)
   Sodium [cytosol] + 2 H+ [extracellular space] -> 2 H+ [cytosol] + Sodium [extracellular space]
   Genes: WP_088713154.1

26. Ammonia ireversible transport (periplasm) (NH4tpp_1)
   H+ [periplasm] + Ammonium [periplasm] -> H+ [cytosol] + Ammonium [cytosol]
   Genes: WP_088713287.1

27. Octadecanoate transport via proton symport (OCDCAt2pp)
   H+ [periplasm] + Octadecanoate (n-C18:0) [periplasm] -> H+ [cytosol] + Octadecanoate (n-C18:0) [cytosol]
   Genes: WP_088711209.1

28. Octadecenoate transport via proton symport (OCDCEAt2pp)
   H+ [periplasm] + Octadecenoate (n-C18:1) [periplasm] -> H+ [cytosol] + Octadecenoate (n-C18:1) [cytosol]
   Genes: WP_088711209.1

29. Phosphate transport via ABC system (PIabc), EC 3.6.3.27
   ATP [cytosol] + H2O [cytosol] + Phosphate [extracellular space] -> ADP [cytosol] + H+ [cytosol] + 2 Phosphate [cytosol]
   Genes: WP_088712665.1

30. SKMt2
   H+ [extracellular space] + Shikimate [extracellular space] <-> H+ [cytosol] + Shikimate [cytosol]
   Genes: WP_088713607.1

31. Sulfate transport in via proton symport (SO4t2)
   H+ [extracellular space] + Sulfate [extracellular space] -> H+ [cytosol] + Sulfate [cytosol]
   Genes: WP_088712432.1

32. Sulfur diffusion (St)
   Sulfur [extracellular space] <-> Sulfur [cytosol]
   Genes: none (spontaneous)

33. Sulfate transport via ABC system (SULabc), EC 3.6.3.25
   ATP [cytosol] + H2O [cytosol] + Sulfate [extracellular space] -> ADP [cytosol] + H+ [cytosol] + Phosphate [cytosol] + Sulfate [cytosol]
   Genes: WP_088713567.1

34. Thiosulfate transport via ABC system (TSULabc), EC 3.6.3.25
   ATP [cytosol] + H2O [cytosol] + Thiosulfate [extracellular space] -> ADP [cytosol] + H+ [cytosol] + Phosphate [cytosol] + Thiosulfate [cytosol]
   Genes: WP_088713567.1

35. Zinc transport out via antiport (ZN2t4)
   Zinc [cytosol] + H+ [extracellular space] + Potassium [extracellular space] -> H+ [cytosol] + Potassium [cytosol] + Zinc [extracellular space]
   Genes: WP_054523294.1

36. Copper transport via ABC system (Cuabc), EC 3.6.3.4
   ATP [cytosol] + H2O [cytosol] + Cu2+ [extracellular space] -> ADP [cytosol] + Cu2+ [cytosol] + H+ [cytosol] + Phosphate [cytosol]
   Genes: WP_088713684.1

37. Copper export via ATPase (Cut1), EC 3.6.3.4
   ATP [cytosol] + Cu2+ [cytosol] + H2O [cytosol] -> ADP [cytosol] + H+ [cytosol] + Phosphate [cytosol] + Cu2+ [extracellular space]
   Genes: WP_088712491.1 or WP_088712506.1 or WP_088713684.1

Genes: WP_088710974.1, WP_088711633.1, WP_054523294.1, WP_088713684.1, WP_088712491.1, WP_088712506.1, WP_088712082.1, WP_088710894.1, WP_088713045.1, WP_088712036.1, WP_088713178.1, WP_088713022.1, WP_088712550.1, WP_088712781.1, WP_088713595.1, WP_088713154.1, WP_088713287.1, WP_088711209.1, WP_088712665.1, WP_088713607.1, WP_088712432.1, WP_088713567.1